Organism: Ceratophyllum demersum
Source: MapMan bin assignment (PLAZA 5.0)

Genes assigned to this bin (1):
- CDE04G1004

MapMan bin: Cell cycle organisation > mitosis and meiosis > meiotic recombination > meiotic double strand break initiation > meiotic topoisomerase-VI complex > accessory component RHL1
Identifier: 13.3.5.2.1.4
Parent bin: Cell cycle organisation > mitosis and meiosis > meiotic recombination > meiotic double strand break initiation > meiotic topoisomerase-VI complex
